AGORA2 Prevotella multiformis DSM 16608: Pyrimidine catabolism
Organism: Prevotella multiformis DSM 16608
9 reactions and 7 genes.
Reactions are grouped by the subsystem they have in other AGORA2 strains.

- dCMP + H2O + H+ <-> dUMP + Ammonium in the cytoplasm. DCMP Deaminase (EC 3.5.4.12), encoded by HMPREF9141_RS08795. Rhea 22927; KEGG R01663; MetaNetX MNXR97185.
- dUMP + H2O -> Deoxyuridine + phosphate in the cytoplasm. 5-Nucleotidase (dUMP) (EC 3.1.3.5, 3.1.3.89), encoded by HMPREF9141_RS01500 or HMPREF9141_RS01505 or HMPREF9141_RS10130 or HMPREF9141_RS02810. Rhea 29358; KEGG R02102; MetaNetX MNXR102028.
- dUTP + H2O -> dUMP + H+ + Diphosphate in the cytoplasm. DUTP Diphosphatase (EC 3.6.1.-, 3.6.1.23, 3.6.1.9), encoded by HMPREF9141_RS07435. Rhea 10251; KEGG R02100; MetaNetX MNXR97822.
- H2O + UMP -> phosphate + Uridine in the cytoplasm. 5-Nucleotidase (UMP) (EC 3.1.3.5), encoded by HMPREF9141_RS01505 or HMPREF9141_RS01500 or HMPREF9141_RS10130. Rhea 29362; KEGG R00963; MetaNetX MNXR102032.
- dCMP + H2O -> Deoxycytidine + phosphate in the cytoplasm. 5-Nucleotidase (dCMP) (EC 3.1.3.5, 3.1.3.89), encoded by HMPREF9141_RS01505 or HMPREF9141_RS01500 or HMPREF9141_RS10130. Rhea 29366; KEGG R01664; MetaNetX MNXR102033.
- Deoxycytidine + H2O + H+ -> Deoxyuridine + Ammonium in the cytoplasm. Deoxycytidine Deaminase (EC 3.5.4.5), encoded by HMPREF9141_RS06325. Rhea 13436; KEGG R02485; MetaNetX MNXR97207.
- CMP + H2O -> Cytidine + phosphate in the cytoplasm. 5-Nucleotidase (CMP) (EC 3.1.3.5, 3.1.3.91), encoded by HMPREF9141_RS01505 or HMPREF9141_RS01500 or HMPREF9141_RS10130. Rhea 29370; KEGG R00511; MetaNetX MNXR102034.
- Cytidine + H2O + H+ -> Ammonium + Uridine in the cytoplasm. Cytidine Deaminase (EC 3.5.4.5), encoded by HMPREF9141_RS06325. Rhea 16072; KEGG R01878; MetaNetX MNXR97039.
- dTMP + H2O -> phosphate + Thymidine in the cytoplasm. 5-Nucleotidase (dTMP) (EC 3.1.3.35, 3.1.3.5, 3.1.3.89), encoded by HMPREF9141_RS01500 or HMPREF9141_RS01505 or HMPREF9141_RS10130. Rhea 11083; KEGG R01569; MetaNetX MNXR102035.

Genes: HMPREF9141_RS06325, HMPREF9141_RS08795, HMPREF9141_RS07435, HMPREF9141_RS01500, HMPREF9141_RS01505, HMPREF9141_RS10130, HMPREF9141_RS02810